AMP biosynthesis via salvage pathway in Streptomyces nitrosporeus

Class: Purine metabolism. Proteins placed by automatic annotation (unreviewed entries).

Sub-pathway: AMP from ADP
Step 1 of 1: adenylate kinase (EC 2.7.4.3). Genes: adk (CP967_13260, A0A5J6F925)
  AMP + ATP = 2 ADP [RHEA:12973]

Sub-pathway: AMP from adenine
Step 1 of 1: adenine phosphoribosyltransferase (EC 2.4.2.7). Genes: apt (CP967_28895, A0A5J6FHE9)
  AMP + diphosphate = 5-phospho-alpha-D-ribose 1-diphosphate + adenine [RHEA:16609]
